EMBL GEMs Micromonospora nigra DSM 43818: Fatty acid activation
Organism: Micromonospora nigra DSM 43818
6 reactions and 5 genes.
The model file names no subsystems; reactions are grouped by the subsystem or pathway that their identifiers have in BiGG, VMH, KEGG or MetaCyc, so a group may be only a fragment of its pathway.

reaction | equation | compartment | EC | gene rule | PMID
FACOAL160: Fatty acid  CoA ligase  hexadecanoate | ATP + CoA + Hexadecanoate (n-C16:0) => AMP + Palmitoyl-CoA (n-C16:0CoA) + Diphosphate | cytosol | 6.2.1.3 | WP_091074963.1 or WP_091075464.1 or WP_091076540.1 or WP_091081633.1 or WP_091088581.1 | -
FACOAL161: Fatty acid  CoA ligase  hexadecenoate | ATP + CoA + Hexadecenoate (n-C16:1) => AMP + Hexadecenoyl-CoA (n-C16:1CoA) + Diphosphate | cytosol | - | WP_091074963.1 or WP_091075464.1 or WP_091081633.1 | -
FACOAL180: Fatty acid  CoA ligase  octadecanoate | ATP + CoA + Octadecanoate (n-C18:0) => AMP + Diphosphate + Stearoyl-CoA (n-C18:0CoA) | cytosol | 6.2.1.3 | WP_091075464.1 | -
FACOAL181: Fatty acid  CoA ligase  octadecenoate | ATP + CoA + Octadecenoate (n-C18:1) => AMP + Octadecenoyl-CoA (n-C18:1CoA) + Diphosphate | cytosol | - | WP_091074963.1 or WP_091075464.1 or WP_091081633.1 | -
FACOAL200: Fatty-acid--CoA ligase | ATP + CoA + Arachidic acid => AMP + Diphosphate + Arachidyl coenzyme A | cytosol | - | WP_091075464.1 | -
FACOAL80: Fatty-acid--CoA ligase (octanoate) | ATP + CoA + Octanoate (n-C8:0) => AMP + Octanoyl-CoA (n-C8:0CoA) + Diphosphate | cytosol | 6.2.1.3 | WP_091075464.1 | -